Glycogen biosynthesis in Blumeria hordei DH14

Class: Glycan biosynthesis. Proteins placed by automatic annotation (unreviewed entries).

Member: glycogen(starch) synthase (EC 2.4.1.11). Genes: BGHDH14_bgh00229 (N1JJT5)
  [(1->4)-alpha-D-glucosyl](n) + UDP-alpha-D-glucose = [(1->4)-alpha-D-glucosyl](n+1) + UDP + H(+) [RHEA:18549]
Other members. Genes: BGHDH14_bgh00197 (N1JD13)
